One subsystem of EMBL GEMs Bacillus shacheensis HNA 14, a genome-scale metabolic model of Bacillus shacheensis HNA 14: 4 reactions and 9 genes.
The model file names no subsystems; reactions are grouped by the subsystem or pathway that their identifiers have in BiGG, VMH, KEGG or MetaCyc, so a group may be only a fragment of its pathway.

- FMN + H+ + NADPH => NADP+ + Flavin mononucleotide reduced in the cytosol. FMN reductase  NADPH dependent, encoded by WP_082676255.1.
- 2 H+ [cytosol] + 0.5 O2 [cytosol] + Menaquinol 7 [cytosol] => H2O [cytosol] + 2 H+ [extracellular space] + Menaquinone 7 [cytosol]. Menaquinol oxidase  71 protons, encoded by WP_059105804.1 and WP_059105805.1.
- H+ + NADH + Menaquinone 7 => NAD+ + Menaquinol 7 in the cytosol. NADH dehydrogenase  Menaquinone 7  no proton, encoded by WP_059105847.1 or WP_082676763.1.
- 4 H+ [cytosol] + 0.5 O2 [cytosol] + Menaquinol 7 [cytosol] => H2O [cytosol] + 4 H+ [extracellular space] + Menaquinone 7 [cytosol]. Menauinol oxidase  72 protons, encoded by WP_059103470.1 and WP_059103471.1 and WP_059103472.1 and WP_082676320.1.

Genes: WP_059105804.1, WP_059105805.1, WP_059103470.1, WP_059103471.1, WP_059103472.1, WP_082676320.1, WP_082676255.1, WP_059105847.1, WP_082676763.1

Subsystem: Membrane bioenergetics